A KEGG organism pathway
Organism: Aeromicrobium sp. A1-2 (Prokaryotes > Bacteria > Actinomycetota > Aeromicrobium)
Derived from the reference map by orthology, which does not show that the pathway is active here.

[Reactions]
  OPC8-CoA => trans-2-Enoyl-OPC8-CoA. OPC8-CoA + FAD <=> trans-2-Enoyl-OPC8-CoA + FADH2 (R07888, EC 1.3.3.6). Catalysed by acyl-CoA oxidase: C6I20_00280.
  3-Oxo-OPC8-CoA => OPC6-CoA. OPC6-CoA + Acetyl-CoA <=> CoA + 3-Oxo-OPC8-CoA (R07891, EC 2.3.1.16). Catalysed by acetyl-CoA acyltransferase: C6I20_03345, C6I20_03430, C6I20_03655.
  OPC6-CoA => trans-2-Enoyl-OPC6-CoA. OPC6-CoA + FAD <=> trans-2-Enoyl-OPC6-CoA + FADH2 (R07892, EC 1.3.3.6). Catalysed by acyl-CoA oxidase: C6I20_00280.
  3-Oxo-OPC6-CoA => OPC4-CoA. OPC4-CoA + Acetyl-CoA <=> CoA + 3-Oxo-OPC6-CoA (R07895, EC 2.3.1.16). Catalysed by acetyl-CoA acyltransferase: C6I20_03345, C6I20_03430, C6I20_03655.
  OPC4-CoA => trans-2-Enoyl-OPC4-CoA. OPC4-CoA + FAD <=> trans-2-Enoyl-OPC4-CoA + FADH2 (R07896, EC 1.3.3.6). Catalysed by acyl-CoA oxidase: C6I20_00280.
  3-Oxo-OPC4-CoA => (+)-7-Isojasmonic acid CoA. (+)-7-Isojasmonic acid CoA + Acetyl-CoA <=> CoA + 3-Oxo-OPC4-CoA (R07899, EC 2.3.1.16). Catalysed by acetyl-CoA acyltransferase: C6I20_03345, C6I20_03430, C6I20_03655.

Name of this pathway: alpha-Linolenic acid metabolism - Aeromicrobium sp. A1-2
KEGG pathway aeb00592
Class: Metabolism > Lipid metabolism
